Heme O biosynthesis in Halomonas lysinitropha

Class: Porphyrin-containing compound metabolism. Proteins placed by automatic annotation (unreviewed entries).

Sub-pathway: heme O from protoheme
Step 1 of 1: heme o synthase (EC 2.5.1.141). Genes: ctaB (HALO32_03337, A0A5K1IAK3)
  heme b + (2E,6E)-farnesyl diphosphate + H2O = Fe(II)-heme o + diphosphate [RHEA:28070]
